Tetrahydrobiopterin metabolism in Photobacterium damselae subsp damselae CIP 102761
Subsystem of AGORA2 Photobacterium damselae subsp damselae CIP 102761, a genome-scale metabolic model of Photobacterium damselae subsp damselae CIP 102761, version 2.01. It holds 3 reactions and 2 genes.
Reactions are grouped by the subsystem they have in other AGORA2 strains.

reaction | equation | compartment | EC | gene rule | PMID
6, 7-Dihydropteridine Reductase | 6,7-dihydrobiopterin + H+ + NADH → NAD+ + 5,6,7,8-tetrahydrobiopterin | cytoplasm | 1.5.1.34 | VDA_RS08650 | -
GTP Cyclohydrolase I | GTP + H2O → 7,8-dihydroneopterin 3-triphosphate(4-) + Formate + H+ | cytoplasm | 3.5.4.16 | VDA_RS05040 | -
NADPH:6, 7-Dihydropteridine Oxidoreductase Ec:1.5.1.34 | 6,7-dihydrobiopterin + H+ + NADPH → NADP+ + 5,6,7,8-tetrahydrobiopterin | cytoplasm | - | VDA_RS08650 | -

Genes: VDA_RS08650, VDA_RS05040